UDP-D-apiose biosynthesis

Organism: Phoenix dactylifera
Source: Plant Reactome R-PDA-5654894; GO: UDP-D-apiose biosynthetic process (GO:0033352)

Inferred computationally, by protein orthology, from the curated rice pathway; names of forms and residue numbers follow that pathway's proteins.

Parent pathway: Carbohydrate metabolism

Steps:

(1) UDP-?-D-glucuronate [cytosol]->UDP-alpha-D-apiose [cytosol]
UDP-?-D-glucuronate + H+ → UDP-alpha-D-apiose + CO2
Location: cytosol
Catalysed by: Homologues of UDP-D-apiose/UDP-D-xylose synthase (LOC_Os01g73790), catalytic activity
Where:
  UDP-?-D-glucuronate = UDP-alpha-D-glucuronate(3-)
  Homologues of UDP-D-apiose/UDP-D-xylose synthase (LOC_Os01g73790) = any of PDK_30s910821g001, PDK_30s1091771g001, PDK_30s897551g001

Genes (3): PDK_30s1091771g001, PDK_30s897551g001, PDK_30s910821g001